Glutathione biosynthesis in Aspergillus aculeatus ATCC 16872

Class: Sulfur metabolism. Proteins placed by automatic annotation (unreviewed entries).

Sub-pathway: glutathione from L-cysteine and L-glutamate
Step 1 of 2: glutamate--cysteine ligase (EC 6.3.2.2). Genes: ASPACDRAFT_118805 (A0A1L9WW80), ASPACDRAFT_74478 (A0A1L9X930)
  L-cysteine + L-glutamate + ATP = gamma-L-glutamyl-L-cysteine + ADP + phosphate + H(+) [RHEA:13285]
Step 2 of 2: glutathione synthase (EC 6.3.2.3). Genes: ASPACDRAFT_114879 (A0A1L9X126), ASPACDRAFT_20358 (A0A1L9X825)
  gamma-L-glutamyl-L-cysteine + glycine + ATP = glutathione + ADP + phosphate + H(+) [RHEA:13557]

Not placed at a step:
Other members. Genes: ASPACDRAFT_81866 (A0A1L9WGU2)
